Nucleotide Salvage Pathway in Streptomyces qinglanensis CGMCC 4 6825
Subsystem of EMBL GEMs Streptomyces qinglanensis CGMCC 4 6825, a genome-scale metabolic model of Streptomyces qinglanensis CGMCC 4 6825. It holds 81 reactions and 65 genes.
The model file names no subsystems; reactions are grouped by the subsystem or pathway that their identifiers have in BiGG, VMH, KEGG or MetaCyc, so a group may be only a fragment of its pathway.

reaction | equation | compartment | EC | gene rule | PMID
Adenosine deaminase | Adenosine + H+ + H2O => Inosine + Ammonium | cytosol | 3.5.4.4 | WP_074999336.1 or WP_075002072.1 or WP_075002528.1 | -
Purine-nucleoside phosphorylase (Inosine) | Inosine + Phosphate <=> Hypoxanthine + Alpha-D-Ribose 1-phosphate | cytosol | 2.4.2.15 | WP_075002057.1 | -
Hypoxanthine dehydrogenase | H2O + Hypoxanthine + NAD+ => H+ + NADH + Xanthine | cytosol | 1.17.1.4 | WP_074999996.1 or WP_074999998.1 or (WP_074999398.1 and WP_074999399.1) or (WP_074999994.1 and WP_075003128.1 and WP_079171976.1) | -
Purine-nucleoside phosphorylase (Xanthosine) | Phosphate + Xanthosine <=> Alpha-D-Ribose 1-phosphate + Xanthine | cytosol | 2.4.2.1 | WP_075002057.1 | -
Purine-nucleoside phosphorylase (Adenosine) | Adenosine + Phosphate <=> Adenine + Alpha-D-Ribose 1-phosphate | cytosol | 2.4.2.1 | WP_075002057.1 | -
Adenine phosphoribosyltransferase | Adenine + 5-Phospho-alpha-D-ribose 1-diphosphate => AMP + Diphosphate | cytosol | 2.4.2.8 | WP_075000330.1 | -
Purine-nucleoside phosphorylase (Deoxyadenosine) | Deoxyadenosine + Phosphate <=> 2-Deoxy-D-ribose 1-phosphate + Adenine | cytosol | 2.4.2.1 | WP_075002057.1 | -
Deoxyuridine phosphorylase | Deoxyuridine + Phosphate <=> 2-Deoxy-D-ribose 1-phosphate + Uracil | cytosol | 2.4.2.4 | - | -
Purine-nucleoside phosphorylase (Deoxyguanosine) | Deoxyguanosine + Phosphate <=> 2-Deoxy-D-ribose 1-phosphate + Guanine | cytosol | 2.4.2.4 | WP_075002057.1 | -
Purine-nucleoside phosphorylase (Deoxyinosine) | Deoxyinosine + Phosphate <=> 2-Deoxy-D-ribose 1-phosphate + Hypoxanthine | cytosol | 2.4.2.4 | WP_075002057.1 | -
Thymidine phosphorylase | Phosphate + Thymidine <=> 2-Deoxy-D-ribose 1-phosphate + Thymine | cytosol | 2.4.2.4 | WP_075002086.1 | -
Hypoxanthine phosphoribosyltransferase (Hypoxanthine) | Hypoxanthine + 5-Phospho-alpha-D-ribose 1-diphosphate => IMP + Diphosphate | cytosol | 2.4.2.8 | WP_074998956.1 or WP_075002840.1 | -
Guanine deaminase | Guanine + H+ + H2O => Ammonium + Xanthine | cytosol | 3.5.4.3 | WP_074999396.1 | -
Xanthine dehydrogenase | H2O + NAD+ + Xanthine => H+ + NADH + Urate | cytosol | 1.17.1.4 | WP_074998418.1 or WP_074999996.1 or WP_074999998.1 or (WP_074999398.1 and WP_074999399.1) or (WP_074999994.1 and WP_075003128.1 and WP_079171976.1) | -
Xanthine phosphoribosyltransferase | 5-Phospho-alpha-D-ribose 1-diphosphate + Xanthine => Diphosphate + Xanthosine 5'-phosphate | cytosol | 2.4.2.8 | WP_074998956.1 | -
Guanine phosphoribosyltransferase | Guanine + 5-Phospho-alpha-D-ribose 1-diphosphate => GMP + Diphosphate | cytosol | 2.4.2.8 | WP_074998956.1 | -
Guanylate kinase (GMP:ATP) | ATP + GMP <=> ADP + GDP | cytosol | 2.7.4.8 | WP_075002922.1 | -
Purine-nucleoside phosphorylase (Guanosine) | Guanosine + Phosphate <=> Guanine + Alpha-D-Ribose 1-phosphate | cytosol | 2.4.2.15 | WP_075002057.1 | -
Pyrimidine oxygenase | H+ + NADH + O2 + Uracil => NAD+ + Ureidoacrylate peracid | cytosol | - | (WP_074998176.1 and WP_079172130.1) or (WP_075002755.1 and WP_079172130.1) | -
Peroxyureidoacrylate hydrolase | H2O + Ureidoacrylate peracid => Carbamate + H+ + Peroxyaminoacrylate | cytosol | 3.5.1.110 | WP_075000157.1 or WP_075001550.1 | -
Carbamate deaminase | Carbamate + 2 H+ => CO2 + Ammonium | cytosol | 4.2.1.104 | none (spontaneous) | -
Peroxyaminoacrylate reductase | NADH + Peroxyaminoacrylate => 3-Aminoacrylate + H2O + NAD+ | cytosol | - | WP_075000068.1 | -
3-aminoacrylate hydrolase | 3-Aminoacrylate + H+ + H2O => Malonate semialdehyde + Ammonium | cytosol | 3.5.1.- | WP_074999433.1 | -
Uracil phosphoribosyltransferase | 5-Phospho-alpha-D-ribose 1-diphosphate + Uracil => Diphosphate + UMP | cytosol | 2.4.2.9 | WP_074999192.1 or WP_075002915.1 | -
UMP kinase | ATP + UMP <=> ADP + UDP | cytosol | 2.7.4.4 | WP_026004505.1 or WP_075000598.1 | -
Adenylate kinase | AMP + ATP <=> 2 ADP | cytosol | 2.7.4.3 | WP_075002192.1 | -
Adentylate kinase (GTP) | AMP + GTP <=> ADP + GDP | cytosol | 2.7.4.4 | WP_075002192.1 | -
Adenylate cyclase | ATP => CAMP + Diphosphate | cytosol | 4.6.1.1 | WP_074999770.1 or WP_075002210.1 | -
3',5'-cyclic-nucleotide phosphodiesterase | CAMP + H2O => AMP + H+ | cytosol | 3.1.4.53 | WP_075002540.1 | -
Adenosine kinase | Adenosine + ATP => ADP + AMP + H+ | cytosol | 2.7.1.74 | WP_074998359.1 or WP_075002192.1 | -
ATP amine hydrolysis (spontaneous) | ATP + H+ + H2O => ITP + Ammonium | cytosol | 3.5.4.18 | none (spontaneous) | -
Adentylate kinase (ITP) | AMP + ITP <=> ADP + IDP | cytosol | - | WP_075002192.1 | -
Nucleoside-triphosphatase (ITP) | H2O + ITP => H+ + IDP + Phosphate | cytosol | 3.6.1.5 | WP_075000283.1 or WP_075001649.1 | -
Nucleoside triphosphate pyrophosphorylase (itp) | H2O + ITP => H+ + IMP + Diphosphate | cytosol | 3.6.1.8 | WP_075001514.1 | -
Cytosine deaminase | Cytosine + H+ + H2O => Ammonium + Uracil | cytosol | 3.5.4.1 | WP_075003452.1 or WP_079171745.1 | -
Cytidine deaminase | Cytidine + H+ + H2O => Ammonium + Uridine | cytosol | 3.5.4.5 | WP_075002087.1 | -
Uridine kinase  ATPUridine | ATP + Uridine => ADP + H+ + UMP | cytosol | 2.7.1.48 | - | -
Cytidylate kinase (CMP) | ATP + CMP <=> ADP + CDP | cytosol | 2.7.4.25 | WP_075000598.1 | -
Nucleoside-diphosphate kinase (ATP:CDP) | ATP + CDP <=> ADP + CTP | cytosol | 2.7.4.6 | WP_019358134.1 | -
Nucleoside-triphosphatase (CTP) | CTP + H2O => CDP + H+ + Phosphate | cytosol | 3.6.1.5 | WP_075000283.1 or WP_075001649.1 | -
Ribonucleoside-diphosphate reductase (CDP) | CDP + Reduced thioredoxin => DCDP + H2O + Oxidized thioredoxin | cytosol | 1.17.4.1 | WP_074999065.1 or WP_075000817.1 or WP_075003372.1 or (WP_075001638.1 and WP_075001639.1) | -
Cytidylate kinase (dCMP) | ATP + DCMP <=> ADP + DCDP | cytosol | 2.7.4.25 | WP_075000598.1 | -
Nucleoside-diphosphate kinase (ATP:dCDP) | ATP + DCDP <=> ADP + DCTP | cytosol | 2.7.4.6 | WP_019358134.1 | -
DCTP deaminase | DCTP + H+ + H2O => DUTP + Ammonium | cytosol | 3.5.4.13 | WP_074998957.1 | -
DUTP diphosphatase | DUTP + H2O => DUMP + H+ + Diphosphate | cytosol | 3.6.1.23 | WP_075003336.1 | -
Nucleoside-diphosphate kinase (ATP:dUDP) | ATP + DUDP <=> ADP + DUTP | cytosol | 2.7.4.6 | WP_019358134.1 | -
Nucleoside triphosphate pyrophosphorylase (dctp) | DCTP + H2O => DCMP + H+ + Diphosphate | cytosol | 3.6.1.65 | WP_074999977.1 or WP_075002313.1 | -
Nucleoside triphosphate pyrophosphorylase (ctp) | CTP + H2O => CMP + H+ + Diphosphate | cytosol | 3.6.1.8 | WP_074999977.1 or WP_075002313.1 | -
Ribonucleoside-triphosphate reductase (CTP) (flavodoxin) | CTP + Flavodoxin (reduced) - obsolete => DCTP + H2O + Flavodoxin (oxidized) - obsolete | cytosol | - | - | -
Deoxyadenosine deaminase | Deoxyadenosine + H+ + H2O => Deoxyinosine + Ammonium | cytosol | 3.5.4.4 | WP_074999336.1 or WP_075002528.1 | -
Diguanylate cyclase | 2 GTP => 2 Diphosphate + Cyclic diguanosine monophosphate | cytosol | - | WP_075000850.1 or WP_075001479.1 or WP_075001588.1 or WP_075003226.1 or WP_075003252.1 or WP_075003279.1 | -
Deoxyuridine kinase (ATP:Deoxyuridine) | ATP + Deoxyuridine => ADP + DUMP + H+ | cytosol | 2.7.1.21 | WP_075003347.1 | -
GTP diphosphohydrolase | GTP + 2 H2O => GMP + 2 H+ + 2 Phosphate | cytosol | 3.6.1.5 | WP_075000329.1 | -
GTP amine hydrolysis (spontaneous) | GTP + H+ + H2O => Ammonium + XTP | cytosol | - | none (spontaneous) | -
Nucleoside triphosphate pyrophosphorylase (xtp) | H2O + XTP => H+ + Diphosphate + Xanthosine 5'-phosphate | cytosol | 3.6.1.66 | WP_075001514.1 | -
Guanylate cyclase | GTP => 3',5'-Cyclic GMP + Diphosphate | cytosol | 4.6.1.2 | WP_074999770.1 | -
3',5'-cyclic-nucleotide phosphodiesterase | 3',5'-Cyclic GMP + H2O => GMP + H+ | cytosol | 3.1.4.35 | WP_075002540.1 | -
Linear diguanylate phosphodiesterase | H2O + 5-Phosphoguanylyl(3->5)guanosine => 2 GMP + H+ | cytosol | - | - | -
Nucleoside-diphosphate kinase (ATP:GDP) | ATP + GDP <=> ADP + GTP | cytosol | 2.7.4.6 | WP_019358134.1 | -
Nucleoside-diphosphate kinase (ATP:UDP) | ATP + UDP <=> ADP + UTP | cytosol | 2.7.4.6 | WP_019358134.1 | -
Nucleoside triphosphate pyrophosphorylase (utp) | H2O + UTP => H+ + Diphosphate + UMP | cytosol | 3.6.1.8 | WP_075002313.1 | -
Nicotinate-nucleotide adenylyltransferase | ATP + H+ + Nicotinate D-ribonucleotide <=> Deamino-NAD+ + Diphosphate | cytosol | 2.7.7.18 | WP_026004905.1 | -
5'-nucleotidase (UMP) | H2O + UMP => Phosphate + Uridine | periplasm | 3.1.3.5 | WP_079171893.1 | -
Nucleoside-triphosphatase (GTP) | GTP + H2O => GDP + H+ + Phosphate | cytosol | 3.6.5.6 | WP_075000283.1 or WP_075001649.1 | -
Nucleoside triphosphate pyrophosphorylase (gtp) | GTP + H2O => GMP + H+ + Diphosphate | cytosol | 3.6.1.8 | WP_075002313.1 or WP_075002726.1 or WP_079171645.1 | -
Nucleoside triphosphate pyrophosphorylase (atp) | ATP + H2O => AMP + H+ + Diphosphate | cytosol | 3.6.1.8 | WP_075002313.1 | -
Nucleoside triphosphate tripolyhydrolase | GTP + H2O => Guanosine + Inorganic triphosphate | cytosol | - | WP_074998611.1 | -
Ribonucleoside-diphosphate reductase (ADP) | ADP + Reduced thioredoxin => DADP + H2O + Oxidized thioredoxin | cytosol | 1.17.4.1 | WP_074999065.1 or WP_075000817.1 or WP_075003372.1 or (WP_075001638.1 and WP_075001639.1) | -
Deoxyadenylate kinase | ATP + DAMP <=> ADP + DADP | cytosol | 2.7.4.3 | WP_074999284.1 or WP_075002192.1 | -
Nucleoside-diphosphate kinase (ATP:dADP) | ATP + DADP <=> ADP + DATP | cytosol | 2.7.4.6 | WP_019358134.1 | -
Nucleoside triphosphate pyrophosphorylase (datp) | DATP + H2O => DAMP + H+ + Diphosphate | cytosol | 3.6.1.19 | WP_075002313.1 | -
Ribonucleoside-diphosphate reductase (GDP) | GDP + Reduced thioredoxin => DGDP + H2O + Oxidized thioredoxin | cytosol | 1.17.4.1 | WP_074999065.1 or WP_075000817.1 or WP_075003372.1 or (WP_075001638.1 and WP_075001639.1) | -
Deoxyguanylate kinase (dGMP:ATP) | ATP + DGMP <=> ADP + DGDP | cytosol | 2.7.4.8 | WP_075002922.1 | -
Nucleoside-diphosphate kinase (ATP:dGDP) | ATP + DGDP <=> ADP + DGTP | cytosol | 2.7.4.6 | WP_019358134.1 | -
Nucleoside triphosphate pyrophosphorylase (dgtp) | DGTP + H2O => DGMP + H+ + Diphosphate | cytosol | 3.6.1.19 | WP_075002313.1 or WP_075002726.1 or WP_079171645.1 | -
Nucleoside triphosphate tripolyhydrolase | DGTP + H2O => Deoxyguanosine + Inorganic triphosphate | cytosol | 3.1.5.1 | WP_074998611.1 | -
Ribonucleoside-diphosphate reductase (UDP) | Reduced thioredoxin + UDP => DUDP + H2O + Oxidized thioredoxin | cytosol | 1.17.4.1 | WP_074999065.1 or WP_075000817.1 or WP_075003372.1 or (WP_075001638.1 and WP_075001639.1) | -
Thymidine kinase (ATP:thymidine) | ATP + Thymidine => ADP + DTMP + H+ | cytosol | 2.7.1.21 | WP_075003347.1 | -
DTMP kinase | ATP + DTMP <=> ADP + DTDP | cytosol | 2.7.4.9 | WP_075002793.1 | -
Nucleoside-diphosphate kinase (ATP:dTDP) | ATP + DTDP <=> ADP + DTTP | cytosol | 2.7.4.6 | WP_019358134.1 | -
Nucleoside triphosphate pyrophosphorylase (dttp) | DTTP + H2O => DTMP + H+ + Diphosphate | cytosol | 3.6.1.19 | WP_075002313.1 | -

Genes: WP_074999433.1, WP_074999336.1, WP_075002072.1, WP_075002528.1, WP_075002192.1, WP_074999770.1, WP_075002210.1, WP_074998359.1, WP_075000330.1, WP_075003452.1, WP_079171745.1, WP_075002087.1, WP_075000598.1, WP_074999284.1, WP_074998957.1, WP_075002922.1, WP_075000850.1, WP_075001479.1, WP_075001588.1, WP_075003226.1, WP_075003252.1, WP_075003279.1, WP_075002793.1, WP_075003347.1, WP_075003336.1, WP_075000329.1, WP_074999396.1, WP_074998956.1, WP_074999996.1, WP_074999998.1, WP_074999398.1, WP_074999399.1, WP_074999994.1, WP_075003128.1, WP_079171976.1, WP_075002840.1, WP_019358134.1, WP_026004905.1, WP_079171893.1, WP_075000283.1, WP_075001649.1, WP_075002313.1, WP_075002726.1, WP_079171645.1, WP_075001514.1, WP_074999977.1, WP_074998611.1, WP_075002540.1, WP_075000068.1, WP_075002057.1, WP_074998176.1, WP_079172130.1, WP_075002755.1, WP_074999065.1, WP_075000817.1, WP_075003372.1, WP_075001638.1, WP_075001639.1, WP_075002086.1, WP_026004505.1, WP_074999192.1, WP_075002915.1, WP_075000157.1, WP_075001550.1, WP_074998418.1